Organism: Flavobacterium rhamnosiphilum. Proteins placed by automatic annotation (unreviewed entries).

Member: D-alanine--D-alanine ligase (EC 6.3.2.4). Genes: ddl (E0I26_10245, A0A4R5F7C7)
  2 D-alanine + ATP = D-alanyl-D-alanine + ADP + phosphate + H(+) [RHEA:11224]
Member: UDP-N-acetylmuramate dehydrogenase (EC 1.3.1.98). Genes: murB (E0I26_04425, A0A4R5FBJ1)
  UDP-N-acetyl-alpha-D-muramate + NADP(+) = UDP-N-acetyl-3-O-(1-carboxyvinyl)-alpha-D-glucosamine + NADPH + H(+) [RHEA:12248]
Member: glutamate racemase (EC 5.1.1.3). Genes: murI (E0I26_03025, A0A4V2Z9T5)
  L-glutamate = D-glutamate [RHEA:12813]
Member: UDP-N-acetylmuramoyl-L-alanine--D-glutamate ligase (EC 6.3.2.9). Genes: murD (E0I26_03615, A0A4R5FDB7)
  UDP-N-acetyl-alpha-D-muramoyl-L-alanine + D-glutamate + ATP = UDP-N-acetyl-alpha-D-muramoyl-L-alanyl-D-glutamate + ADP + phosphate + H(+) [RHEA:16429]
Member: UDP-N-acetylglucosamine 1-carboxyvinyltransferase (EC 2.5.1.7). Genes: murA (E0I26_04015, A0A4R5FAQ1)
  phosphoenolpyruvate + UDP-N-acetyl-alpha-D-glucosamine = UDP-N-acetyl-3-O-(1-carboxyvinyl)-alpha-D-glucosamine + phosphate [RHEA:18681]
Member: UDP-N-acetylmuramate--L-alanine ligase (EC 6.3.2.8). Genes: murC (E0I26_03630, A0A4R5FD82)
  UDP-N-acetyl-alpha-D-muramate + L-alanine + ATP = UDP-N-acetyl-alpha-D-muramoyl-L-alanine + ADP + phosphate + H(+) [RHEA:23372]
Member: UDP-N-acetylmuramoyl-L-alanyl-D-glutamate--2,6-diaminopimelate ligase (EC 6.3.2.13). Genes: murE (E0I26_03605, A0A4R5FDE4)
  UDP-N-acetyl-alpha-D-muramoyl-L-alanyl-D-glutamate + meso-2,6-diaminopimelate + ATP = UDP-N-acetyl-alpha-D-muramoyl-L-alanyl-gamma-D-glutamyl-meso-2,6-diaminopimelate + ADP + phosphate + H(+) [RHEA:23676]
Member: peptidoglycan glycosyltransferase (EC 2.4.99.28). Genes: mtgA (E0I26_02065, A0A4R5FDI2)
  [GlcNAc-(1->4)-Mur2Ac(oyl-L-Ala-gamma-D-Glu-L-Lys-D-Ala-D-Ala)](n)-di-trans,octa-cis-undecaprenyl diphosphate + beta-D-GlcNAc-(1->4)-Mur2Ac(oyl-L-Ala-gamma-D-Glu-L-Lys-D-Ala-D-Ala)-di-trans,octa-cis-undecaprenyl diphosphate = [GlcNAc-(1->4)-Mur2Ac(oyl-L-Ala-gamma-D-Glu-L-Lys-D-Ala-D-Ala)](n+1)-di-trans,octa-cis-undecaprenyl diphosphate + di-trans,octa-cis-undecaprenyl diphosphate + H(+) [RHEA:23708]
Member: UDP-N-acetylmuramoyl-tripeptide--D-alanyl-D-alanine ligase (EC 6.3.2.10). Genes: murF (E0I26_13240, A0A4R5F4L6)
  D-alanyl-D-alanine + UDP-N-acetyl-alpha-D-muramoyl-L-alanyl-gamma-D-glutamyl-meso-2,6-diaminopimelate + ATP = UDP-N-acetyl-alpha-D-muramoyl-L-alanyl-gamma-D-glutamyl-meso-2,6-diaminopimeloyl-D-alanyl-D-alanine + ADP + phosphate + H(+) [RHEA:28374]
Member: phospho-N-acetylmuramoyl-pentapeptide-transferase (EC 2.7.8.13). Genes: mraY (E0I26_03610, A0A4R5FD61)
  UDP-N-acetyl-alpha-D-muramoyl-L-alanyl-gamma-D-glutamyl-meso-2,6-diaminopimeloyl-D-alanyl-D-alanine + di-trans,octa-cis-undecaprenyl phosphate = di-trans,octa-cis-undecaprenyl diphospho-N-acetyl-alpha-D-muramoyl-L-alanyl-D-glutamyl-meso-2,6-diaminopimeloyl-D-alanyl-D-alanine + UMP [RHEA:28386]
Member: undecaprenyldiphospho-muramoylpentapeptide beta-N-acetylglucosaminyltransferase (EC 2.4.1.227). Genes: murG (E0I26_03625, A0A4R5FE83)
  di-trans,octa-cis-undecaprenyl diphospho-N-acetyl-alpha-D-muramoyl-L-alanyl-D-glutamyl-meso-2,6-diaminopimeloyl-D-alanyl-D-alanine + UDP-N-acetyl-alpha-D-glucosamine = di-trans,octa-cis-undecaprenyl diphospho-[N-acetyl-alpha-D-glucosaminyl-(1->4)]-N-acetyl-alpha-D-muramoyl-L-alanyl-D-glutamyl-meso-2,6-diaminopimeloyl-D-alanyl-D-alanine + UDP + H(+) [RHEA:31227]
Other members. Genes: E0I26_06085 (A0A4R5FA38), E0I26_06095 (A0A4R5FB53), E0I26_03450 (A0A4R5FD95)

Pathway: peptidoglycan biosynthesis (cell wall biogenesis) in Flavobacterium rhamnosiphilum.
